Organism: Mus musculus (translated from human by orthology)

Regulation collected from pathway and interaction resources:
Ptk2 (Focal adhesion kinase 1) acts on [this gene product] [BioGRID, HPRD, PhosphoPoint, SPIKE; PMID 11513739, 16189514]
Ripk3 (Receptor-interacting serine/threonine-protein kinase 3) acts on [this gene product] [PhosphoPoint, SPIKE; PMID 14743216, 17145710]
Ppp1r14a (Protein phosphatase 1 regulatory subunit 14A) inhibits [this gene product] [SIGNOR; PMID 12144526]
Ppp1r14b (Protein phosphatase 1 regulatory subunit 14B) inhibits [this gene product] [SIGNOR; PMID 12144526]
Ppp1r1b (Protein phosphatase 1 regulatory subunit 1B) inhibits [this gene product] [SIGNOR; PMID 10604473]
Signalling regulators without a cited paper, each acts on [this gene product]: Aurka [PhosphoPoint]
Signalling regulators without a cited paper, each inhibits [this gene product]: Rock1, Rock2 [Wang]
Ar (Androgen receptor) regulates transcription of [this gene product] [HTRIdb; PMID 20610535]
Binding partners, no direction known: Bcl2 [Lit-BM-17, SPIKE; PMID 17274640, 17145710]; Ccnd1 [Lit-BM-17, SPIKE; PMID 17274640, 17145710]; Ccnd3 [Lit-BM-17, SPIKE; PMID 17274640, 17145710]; Cdc34 [Lit-BM-17, SPIKE; PMID 17274640, 17145710]; Cdkn2b [Lit-BM-17, SPIKE; PMID 17274640, 17145710]; Csrnp1 [HINT, HuRI, IntAct; PMID 33961781, 32296183]; Csrnp2 [HuRI, IntAct; PMID 25416956, 32296183]; Max [Lit-BM-17, SPIKE; PMID 17274640, 17145710]; Ppp1r11 [HINT, HuRI, IntAct, SPIKE; PMID 17353931, 26496610, 27880917, 28330616, 32296183, 17145710]; Ppp1r12a [HINT, IntAct, SPIKE, Wang; PMID 15164081, 17353931, 26496610, 28330616, 29262732, 17145710]; Ppp1r12b [BioGRID, HINT, HPRD, SPIKE; PMID 9570949, 26496610, 26871637, 27880917, 28330616, 33961781, 16189514]; Ppp1r12c [HINT, HPRD, SPIKE; PMID 27880917, 28330616, 11399775, 16189514]; Ppp1r13b [HINT, LMPID; PMID 24366813, 27880917, 28330616, 33961781, 23088536]; Ppp1r13l [HINT, IntAct, LMPID; PMID 21998301, 26496610, 27880917, 28330616, 33961781, 23088536]; Ppp1r16a [HINT, HuRI, IntAct; PMID 28330616, 21516116, 25416956, 32296183]; Ppp1r16b [HINT, IntAct; PMID 28330616, 33961781, 27107012]; Ppp1r2 [HINT, HuRI, IntAct, SPIKE; PMID 17353931, 27880917, 28330616, 25416956, 32296183, 17145710]; Ppp1r3c [HINT, HuRI, IntAct; PMID 28330616, 25416956, 32296183]; Ppp1r7 [HINT, HuRI, IntAct, Lit-BM-17, SPIKE; PMID 17353931, 26496610, 27880917, 28330616, 23414517, 32296183, 27173435, 17145710]; Ppp1r8 [HINT, IntAct, SPIKE; PMID 17353931, 26496610, 27880917, 28330616, 33961781, 17145710]; Sh2d4a [HINT, HuRI, IntAct, SPIKE; PMID 17353931, 26496610, 27880917, 28330616, 33961781, 25416956, 27107012, 32296183, 17145710]; Trp53bp2 [HINT, HuRI, LMPID; PMID 24366813, 27880917, 28330616, 23088536]; Zfyve9 [HPRD, SPIKE; PMID 15231748, 16189514]

Target: Ppp1cb
Identifier: P62141
Protein name: Serine/threonine-protein phosphatase PP1-beta catalytic subunit